Organism: Salvia bowleyana
Source: MapMan bin assignment (PLAZA 5.0)

Subgroup 1 (4):
SalBow7G2856, SalBow8G1690, SalBow8G0361, SalBow7G2773

Regulatory diphthamide-modification (9):
SalBow3G2629, SalBow1G8647, SalBow4G1580, SalBow3G3009, SalBow1G5216, SalBow1G2055, SalBow6G1872, SalBow1G0435, SalBow4G1988

MapMan bin: Protein biosynthesis > translation elongation > eEF2 mRNA-translocation factor activity
Identifier: 17.5.2
Parent bin: Protein biosynthesis > translation elongation
Child terms with annotated genes: Protein biosynthesis > translation elongation > eEF2 mRNA-translocation factor activity > mRNA-translocation factor (eEF2) (4); Protein biosynthesis > translation elongation > eEF2 mRNA-translocation factor activity > regulatory eEF2 diphthamide-modification (9)
